Organism: Leishmania infantum. Proteins placed by automatic annotation (unreviewed entries).

Sub-pathway: S-methyl-5-thio-alpha-D-ribose 1-phosphate from S-methyl-5'-thioadenosine (phosphorylase route)
Step 1 of 1: S-methyl-5'-thioadenosine phosphorylase (EC 2.4.2.28). Genes: LINJ_05_0830 (A4HSK5)
  S-methyl-5'-thioadenosine + phosphate = 5-(methylsulfanyl)-alpha-D-ribose 1-phosphate + adenine [RHEA:11852]

Pathway: L-methionine biosynthesis via salvage pathway (amino-acid biosynthesis) in Leishmania infantum.
